Pyridoxal 5'-phosphate salvage in Flavobacterium suncheonense GH29-5 = DSM 17707

Class: Cofactor metabolism. Proteins placed by automatic annotation (unreviewed entries).

Sub-pathway: pyridoxal 5'-phosphate from pyridoxine 5'-phosphate
Step 1 of 1: pyridoxal 5'-phosphate synthase (EC 1.4.3.5). Genes: pdxH (Q764_13170, A0A0A2M4M3)
  pyridoxine 5'-phosphate + O2 = pyridoxal 5'-phosphate + H2O2 [RHEA:15149]
  pyridoxamine 5'-phosphate + O2 + H2O = pyridoxal 5'-phosphate + H2O2 + NH4(+) [RHEA:15817]
